# External stimuli response > virus > tobamovirus multiplication

Organism: Oryza alta
Source: MapMan bin assignment (PLAZA 5.0)

External stimuli response > virus > tobamovirus multiplication > replication host factor (TOM1) (10):
- GWHGAZTO020128
- GWHGAZTO009577
- GWHGAZTO075089
- GWHGAZTO021834
- GWHGAZTO071777
- GWHGAZTO041671
- GWHGAZTO000199
- GWHGAZTO089393
- GWHGAZTO025065
- GWHGAZTO061870

External stimuli response > virus > tobamovirus multiplication > replication host factor (TOM2A) (2):
GWHGAZTO047599, GWHGAZTO094255

External stimuli response > virus > tobamovirus multiplication > replication host factor (TOM2B) (2):
- GWHGAZTO069358
- GWHGAZTO017699

External stimuli response > virus > tobamovirus multiplication > small GTPase (ARL8) (4):
- GWHGAZTO001018
- GWHGAZTO020620
- GWHGAZTO022636
- GWHGAZTO072257

Identifier: 26.11.2
Parent bin: External stimuli response > virus
Child terms with annotated genes: External stimuli response > virus > tobamovirus multiplication > replication host factor (TOM1) (10); External stimuli response > virus > tobamovirus multiplication > replication host factor (TOM2A) (2); External stimuli response > virus > tobamovirus multiplication > replication host factor (TOM2B) (2); External stimuli response > virus > tobamovirus multiplication > small GTPase (ARL8) (4)
